Cellular respiration > tricarboxylic acid cycle > mitochondrial NAD-dependent malic enzyme
Musa acuminata, MapMan bin assignment (PLAZA 5.0)

Identifier: 2.3.9
Parent bin: Cellular respiration > tricarboxylic acid cycle

Genes assigned to this bin (2):
- Ma04_g21440
- Ma07_g06880
